CMP-3-deoxy-D-manno-octulosonate biosynthesis in Adhaeribacter rhizoryzae

Class: Nucleotide-sugar biosynthesis. Proteins placed by automatic annotation (unreviewed entries).

Sub-pathway: CMP-3-deoxy-D-manno-octulosonate from 3-deoxy-D-manno-octulosonate and CTP
Step 1 of 1: 3-deoxy-manno-octulosonate cytidylyltransferase (EC 2.7.7.38). Genes: kdsB (F0145_05465, A0A5M6DKU8)
  3-deoxy-alpha-D-manno-oct-2-ulosonate + CTP = CMP-3-deoxy-beta-D-manno-octulosonate + diphosphate [RHEA:23448]
